Organism: Natrinema versiforme JCM 10478. Proteins placed by automatic annotation (unreviewed entries).

Sub-pathway: L-glutamate 5-semialdehyde from L-glutamate
Step 1 of 2: glutamate 5-kinase (EC 2.7.2.11). Genes: proB (C489_09426, L9Y151)
  L-glutamate + ATP = L-glutamyl 5-phosphate + ADP [RHEA:14877]
Step 2 of 2: glutamate-5-semialdehyde dehydrogenase (EC 1.2.1.41). Genes: proA (C489_09431, L9Y256)
  L-glutamate 5-semialdehyde + phosphate + NADP(+) = L-glutamyl 5-phosphate + NADPH + H(+) [RHEA:19541]

Sub-pathway: L-proline from L-glutamate 5-semialdehyde
Step 1 of 1: pyrroline-5-carboxylate reductase (EC 1.5.1.2). Genes: proC (C489_09421, L9Y0Z5)
  L-proline + NADP(+) = (S)-1-pyrroline-5-carboxylate + NADPH + 2 H(+) [RHEA:14109]
  L-proline + NAD(+) = (S)-1-pyrroline-5-carboxylate + NADH + 2 H(+) [RHEA:14105]

Pathway: L-proline biosynthesis (amino-acid biosynthesis) in Natrinema versiforme JCM 10478.
